L-homocysteine biosynthesis in Mangrovicoccus algicola

Class: Amino-acid biosynthesis. Proteins placed by automatic annotation (unreviewed entries).

Sub-pathway: L-homocysteine from S-adenosyl-L-homocysteine
Step 1 of 1: adenosylhomocysteinase (EC 3.13.2.1). Genes: ahcY (ICN82_11960, A0A8J6YZU5)
  S-adenosyl-L-homocysteine + H2O = L-homocysteine + adenosine [RHEA:21708]
